Nitrotoluene degradation - Moraxella nasovis
KEGG pathway mns00633
Organism: Moraxella nasovis (Prokaryotes > Bacteria > other Gammaproteobacteria > Moraxella)
Projected from a reference pathway through KEGG orthologs, so not all of it need apply to this organism.
Class: Metabolism > Xenobiotics biodegradation and metabolism

[Reactions]
Trinitrotoluene => 4-Hydroxylamino-2,6-dinitrotoluene. Trinitrotoluene + 2 NADPH + 2 H+ <=> 4-Hydroxylamino-2,6-dinitrotoluene + 2 NADP+ + H2O (R08014, EC 1.-.-.-). Catalysed by nitroreductase / dihydropteridine reductase: nfsB (LU293_00580).
Trinitrotoluene => 4-Hydroxylamino-2,6-dinitrotoluene. Trinitrotoluene + 2 NADH + 2 H+ <=> 4-Hydroxylamino-2,6-dinitrotoluene + 2 NAD+ + H2O (R08017, EC 1.-.-.-). Catalysed by nitroreductase / dihydropteridine reductase: nfsB.
Trinitrotoluene => 2-Hydroxylamino-4,6-dinitrotoluene. Trinitrotoluene + 2 NADH + 2 H+ <=> 2-Hydroxylamino-4,6-dinitrotoluene + 2 NAD+ + H2O (R08042, EC 1.-.-.-). Catalysed by nitroreductase / dihydropteridine reductase: nfsB.
